Oxidative phosphorylation in Sinorhizobium alkalisoli

Class: Energy metabolism. Proteins placed by automatic annotation (unreviewed entries).

Member: cytochrome-c oxidase (EC 7.1.1.9). Genes: A8M32_21265 (A0A1E3V6B2), A8M32_10320 (A0A1E3VCC8), A8M32_09790 (A0A1E3VDQ6), A8M32_06670 (A0A1E3VEU4), A8M32_06065 (A0A1E3VF38)
  4 Fe(II)-[cytochrome c] + O2 + 8 H(+)(in) = 4 Fe(III)-[cytochrome c] + 2 H2O + 4 H(+)(out) [RHEA:11436]
Other members. Genes: A8M32_10335 (A0A1E3VC96)
